Organism: Oryza sativa Japonica Group

Receptors in cell-cell communication lists:
1. FAAH (Fatty acid amide hydrolase): listed by PlantPhoneDB; from orthologs
2. FLOT1 (Flotillin-like protein 1): listed by PlantPhoneDB; from orthologs
3. Os03g0246100: listed by PlantPhoneDB; from orthologs
4. Os04g0684300 (Casparian strip membrane protein 1): listed by PlantPhoneDB; from orthologs
5. Os08g0101900 (Casparian strip membrane protein 2): listed by PlantPhoneDB; from orthologs
6. Os10g0160100: listed by PlantPhoneDB; from orthologs
7. Q7XTB3: listed by PlantPhoneDB; from orthologs
8. Q8LMT5: listed by PlantPhoneDB; from orthologs

Ligand: Os08g0189400
Protein name: Germin-like protein 8-5